One subsystem of EMBL GEMs Desulfococcus multivorans DSM 2059, a genome-scale metabolic model of Desulfococcus multivorans DSM 2059: 3 reactions and 5 genes.
The model file names no subsystems; reactions are grouped by the subsystem or pathway that their identifiers have in BiGG, VMH, KEGG or MetaCyc, so a group may be only a fragment of its pathway.

- Glycolate + O2 → Glyoxylate + Hydrogen peroxide in the cytosol. Glycolate oxidase (EC 1.1.3.15), encoded by WP_020875680.1 or WP_020876796.1 or WP_020877422.1.
- Glyoxylate + L-Serine ⇌ Glycine + Hydroxypyruvate in the cytosol. Serine-glyoxilate aminotransferase (EC 2.6.1.45), encoded by WP_020878593.1.
- Glycine + H2O + O2 → Glyoxylate + Hydrogen peroxide + Ammonium in the cytosol. Glycine oxidase (EC 1.4.3.19, 1.4.3.3), encoded by WP_020875849.1.

Genes: WP_020875680.1, WP_020876796.1, WP_020877422.1, WP_020875849.1, WP_020878593.1

Subsystem: Glyoxylate and dicarboxylate metabolism